Type IVB secretion/DNA transfer system in Parasedimentitalea marina W43

Genome GCF_004006175.1 (Alphaproteobacteria); 1 of 7 orthologous groups present.

- DotG, Type IVB secretion/DNA transfer system protein DotG/IcmE, contains pentapeptide repeats (COG1357): EBB79_RS02045 (WP_127747238.1, 255 aa), EBB79_RS08680 (WP_127748537.1, 166 aa)
Not found in this genome: DotC (COG6034), DotD (COG6035), DotE (COG6036), DotF (COG6037), DotH (COG6038), DotN (COG6039)
